# Prolactin signaling pathway - Apodemus sylvaticus (European woodmouse)
KEGG pathway asyl04917
Organism: Apodemus sylvaticus (European woodmouse) (Eukaryotes > Animals > Mammals > Rodents)
Genes are placed on KEGG's reference pathway by orthology. The organism may not use every step.
Class: Organismal Systems > Endocrine system

[Interactions and regulation (reference wiring, genes placed by orthology)]
Prlr/127666878 [PRLR] activates Jak2.
Jak2 activates Shc1 group (Shc1, Shc2, Shc3, Shc4).
Shc1 group activates Src and Grb2.
Src activates Pik3cd group (Pik3cd, Pik3ca, Pik3cb, Pik3r1, Pik3r2, Pik3r3).
Pik3cd group activates Phosphatidylinositol-3,4,5-trisphosphate.
Phosphatidylinositol-3,4,5-trisphosphate activates Akt2/Akt1/Akt3.
Akt2/Akt1/Akt3 inhibits Foxo3 by phosphorylation.
Foxo3 induces expression of Galt.
Grb2 activates Sos2/Sos1.
Sos2/Sos1 activates Hras group (Hras, Kras, Nras, 127681645 [NRAS]).
Hras group activates Raf1 and Mapk8/Mapk9/Mapk10.
Mapk8/Mapk9/Mapk10 activates Mapk12 group (Mapk12, Mapk11, Mapk14, Mapk13).
Mapk12 group activates Mapk1/Mapk3.
Mapk1/Mapk3 indirectly activates Fos.
Fos induces expression of Ccnd1.
Raf1 activates Map2k1/Map2k2 by phosphorylation.
Raf1 activates Pik3cd group.
Raf1 activates Phosphatidylinositol-3,4,5-trisphosphate.
Akt2/Akt1/Akt3 inhibits Gsk3b by phosphorylation.
Gsk3b inhibits Ccnd1 by phosphorylation.
Map2k1/Map2k2 activates Mapk1/Mapk3 by phosphorylation.
Socs1 group (Socs1, Socs2, Socs3, Socs4, Socs5, Socs6, Socs7) inhibits Jak2 and Stat1 group (Stat1, Stat3, 127695137 [STAT5A], 127695537 [STAT5B]).
Jak2 activates Stat1 group.
Stat1 group induces expression of Ccnd1, Cish, Tnfsf11, 127696783 [WAP], Elf5, Csn2, Lhcgr, Esr1/Esr2, Irf1, Th, Prlr/127666878 [PRLR], Slc2a2, Gck, Ccnd2 and Ins/127676302 [INS].
Cish inhibits Prlr/127666878 [PRLR].
Tnfsf11 activates Tnfrsf11a.
Tnfrsf11a indirectly activates Nfkb1/Rela.
Nfkb1/Rela induces expression of Ccnd1.
Cga/127669329 [LHB] activates Lhcgr.
Lhcgr indirectly activates 127676349 [CYP17A].

[Genes]
Th (127678565): tyrosine 3-monooxygenase [K00501; EC 1.14.16.2]
127676349: steroid 17alpha-monooxygenase / 17alpha-hydroxyprogesterone deacetylase [K00512; EC 1.14.14.19, 1.14.14.32]
Pik3cd (127681686): phosphatidylinositol-4,5-bisphosphate 3-kinase catalytic subunit alpha/beta/delta [K00922; EC 2.7.1.153]
Pik3ca (127683433): phosphatidylinositol-4,5-bisphosphate 3-kinase catalytic subunit alpha/beta/delta [K00922; EC 2.7.1.153]
Pik3cb (127689538): phosphatidylinositol-4,5-bisphosphate 3-kinase catalytic subunit alpha/beta/delta [K00922; EC 2.7.1.153]
Galt (127680683): UDPglucose--hexose-1-phosphate uridylyltransferase [K00965; EC 2.7.7.12]
Nfkb1 (127682655): nuclear factor NF-kappa-B p105 subunit [K02580]
Pik3r1 (127667050): phosphoinositide-3-kinase regulatory subunit alpha/beta/delta [K02649]
Pik3r2 (127668454): phosphoinositide-3-kinase regulatory subunit alpha/beta/delta [K02649]
Pik3r3 (127681120): phosphoinositide-3-kinase regulatory subunit alpha/beta/delta [K02649]
Hras (127694304): (RefSeq) GTPase HRas isoform X1 [K02833]
Gsk3b (127666198): (RefSeq) glycogen synthase kinase-3 beta isoform X1 [K03083; EC 2.7.11.26]
Sos2 (127687277): son of sevenless [K03099]
Sos1 (127687639): son of sevenless [K03099]
Lhcgr (127687703): (RefSeq) lutropin-choriogonadotropic hormone receptor isoform X1 [K04248]
Grb2 (127695574): growth factor receptor-bound protein 2 [K04364]
Raf1 (127679072): RAF proto-oncogene serine/threonine-protein kinase [K04366; EC 2.7.11.1]
Map2k1 (127688925): mitogen-activated protein kinase kinase 1 [K04368; EC 2.7.12.2]
Map2k2 (127670680): mitogen-activated protein kinase kinase 2 [K04369; EC 2.7.12.2]
Mapk1 (127665757): (RefSeq) mitogen-activated protein kinase 1 [K04371; EC 2.7.11.24]
Mapk3 (127696363): (RefSeq) mitogen-activated protein kinase 3 [K04371; EC 2.7.11.24]
Fos (127687102): proto-oncogene protein c-fos [K04379]
Mapk8 (127690613): mitogen-activated protein kinase 8/9/10 (c-Jun N-terminal kinase) [K04440; EC 2.7.11.24]
Mapk9 (127693530): mitogen-activated protein kinase 8/9/10 (c-Jun N-terminal kinase) [K04440; EC 2.7.11.24]
Mapk10 (127696261): mitogen-activated protein kinase 8/9/10 (c-Jun N-terminal kinase) [K04440; EC 2.7.11.24]
Mapk12 (127667557): p38 MAP kinase [K04441; EC 2.7.11.24]
Mapk11 (127667558): p38 MAP kinase [K04441; EC 2.7.11.24]
Mapk14 (127669916): p38 MAP kinase [K04441; EC 2.7.11.24]
Mapk13 (127669983): p38 MAP kinase [K04441; EC 2.7.11.24]
Jak2 (127688688): Janus kinase 2 [K04447; EC 2.7.10.2]
Akt2 (127672764): RAC serine/threonine-protein kinase [K04456; EC 2.7.11.1]
Akt1 (127686902): RAC serine/threonine-protein kinase [K04456; EC 2.7.11.1]
Akt3 (127697194): RAC serine/threonine-protein kinase [K04456; EC 2.7.11.1]
Ccnd1 (127693475): G1/S-specific cyclin-D1 [K04503]
127676302: insulin [K04526]
Ins (127678575): insulin [K04526]
Stat3 (127695139): signal transducer and activator of transcription 3 [K04692]
Socs1 (127695130): suppressor of cytokine signaling 1 [K04694]
Socs2 (127670841): suppressor of cytokine signaling 2 [K04695]
Socs3 (127694763): suppressor of cytokine signaling 3 [K04696]
Socs4 (127691682): suppressor of cytokine signaling 4 [K04697]
Socs5 (127687683): suppressor of cytokine signaling 5 [K04698]
Socs6 (127663818): suppressor of cytokine signaling 6/7 [K04699]
Socs7 (127693737): suppressor of cytokine signaling 6/7 [K04699]
Cish (127688584): cytokine inducible SH2-containing protein [K04701]
Rela (127692218): transcription factor p65 [K04735]
Prlr (127666870): prolactin receptor [K05081]
127666878: prolactin receptor [K05081]
Tnfrsf11a (127697563): tumor necrosis factor receptor superfamily member 11A [K05147]
Tnfsf11 (127690918): tumor necrosis factor ligand superfamily member 11 [K05473]
Src (127686172): tyrosine-protein kinase Src [K05704; EC 2.7.10.2]
Shc1 (127683097): SHC-transforming protein 1 [K06279]
Slc2a2 (127683727): MFS transporter, SP family, solute carrier family 2 (facilitated glucose transporter), member 2 [K07593]
Kras (127679399): (RefSeq) GTPase KRas isoform X1 [K07827]
127681645: LOW QUALITY PROTEIN: GTPase NRas-like [K07828]
Nras (127682882): (RefSeq) GTPase NRas [K07828]
127669329: lutropin subunit beta [K08521]
Cga (127679859): glycoprotein hormones alpha chain [K08522]
Esr1 (127673939): estrogen receptor alpha [K08550]
Esr2 (127687227): estrogen receptor beta [K08551]
Foxo3 (127669470): forkhead box protein O3 [K09408]
Irf1 (127695267): interferon regulatory factor 1 [K09444]
Ccnd2 (127679235): G1/S-specific cyclin-D2 [K10151]
Stat1 (127692149): signal transducer and activator of transcription 1 [K11220]
127695137: signal transducer and activator of transcription 5A [K11223]
127695537: signal transducer and activator of transcription 5B [K11224]
Gck (127696780): glucokinase [K12407; EC 2.7.1.2]
Elf5 (127685675): E74-like factor 5 [K17101]
127696783: whey acidic protein [K17106]
Csn2 (127696152): (RefSeq) beta-casein [K17107]
Shc2 (127671027): SHC-transforming protein 2 [K17447]
Shc3 (127664792): SHC-transforming protein 3 [K17448]
Shc4 (127685843): SHC-transforming protein 4 [K17449]
